EMBL GEMs Carnobacterium alterfunditum DSM 5972 pf4: Nucleotide Metabolism
Organism: Carnobacterium alterfunditum DSM 5972 pf4
4 reactions and 5 genes.
The model file names no subsystems; reactions are grouped by the subsystem or pathway that their identifiers have in BiGG, VMH, KEGG or MetaCyc, so a group may be only a fragment of its pathway.

reaction | equation | compartment | EC | gene rule | PMID
ADK2: Adenylate kinase (Inorganic triphosphate) | AMP + Inorganic triphosphate ⇌ ADP + Diphosphate | cytosol | 2.7.4.3 | WP_034546905.1 or WP_051905764.1 | -
CMPDAi: CMP deaminase | CMP + H+ + H2O → Ammonium + UMP | cytosol | 3.5.4.12 | WP_034548422.1 | -
CTPS1: CTP synthase  NH3 | ATP + Ammonium + UTP → ADP + CTP + 2 H+ + Phosphate | cytosol | 6.3.4.2 | WP_034547338.1 | -
MCSNAH: 5-Methylcytosine aminohydrolase | H+ + H2O + 5-Methylcytosine ⇌ Ammonium + Thymine | cytosol | 3.5.4.1 | WP_034547261.1 | -